Riboflavin metabolism - Maniola jurtina (meadow brown)
KEGG pathway mju00740
Organism: Maniola jurtina (meadow brown) (Eukaryotes > Animals > Insects > Lepidoptera)
Projected from a reference pathway through KEGG orthologs, so not all of it need apply to this organism.
Class: Metabolism > Metabolism of cofactors and vitamins

Reactions
* Riboflavin => FMN. ATP + Riboflavin <=> ADP + FMN (R00549, EC 2.7.1.26). Catalysed by riboflavin kinase: Rfk (123876642).
* FMN => FAD. ATP + FMN <=> Diphosphate + FAD (R00161, EC 2.7.7.2). Catalysed by FAD synthetase: 123866837.
* FMN => Riboflavin. FMN + H2O <=> Riboflavin + Orthophosphate (R00548, EC 3.1.3.2). Catalysed by low molecular weight phosphotyrosine protein phosphatase: 123877474, 123877485; lysosomal acid phosphatase: 123864795, 123867894, 123880726.
* Riboflavin => Reduced riboflavin. Reduced riboflavin + NADP+ <=> Riboflavin + NADPH + H+ (R05707, EC 1.5.1.30). Catalysed by biliverdin reductase / flavin reductase: 123874749.
* FAD => FADH2. FAD + NADPH + H+ <=> FADH2 + NADP+ (R09520, EC 1.5.1.30). Catalysed by biliverdin reductase / flavin reductase: 123874749.
